# Staphylococcus aureus MJ015

Carbohydrate-active enzymes of this genome, by CAZy family (locus or protein name [GenBank protein]).
Taxonomy ID: 1280
Lineage: cellular organisms; Bacteria; Bacillati; Bacillota; Bacilli; Caryophanales; Staphylococcaceae; Staphylococcus
Glycoside Hydrolases (GH) in 15 proteins; GlycosylTransferases (GT) in 22 proteins; Polysaccharide Lyases (PL) in 2 proteins; Carbohydrate Esterases (CE) in 2 proteins; Carbohydrate-Binding Modules (CBM) in 6 proteins

GH1 (2): E3306_11605 (LacG) [QKK90934.1]; E3306_01150 [QKK89041.1]
GH13 (2): E3306_02230 (TreC) [QKK89241.1]; E3306_07745 [QKK90268.1]
GH32 (1): E3306_10740 [QKK90786.1]
GH73 (5): E3306_09180 [QKK90535.1]; E3306_12200 [QKK91548.1]; E3306_04955 [QKK89738.1]; E3306_14030 [QKK91391.1]; E3306_05615 [QKK89867.1]
GH170 (1): E3306_00780 [QKK91469.1]
GHnc (4): E3306_11080 (SceD) [QKK90843.1]; E3306_13600 (IsaA) [QKK91312.1]; E3306_00305 [QKK91461.1]; E3306_10390 [QKK90721.1]
GT2 (5): E3306_01105 [QKK89034.1]; E3306_14140 (PgaC) [QKK91413.1]; E3306_03250 [QKK89413.1]; E3306_13570 [QKK91307.1]; E3306_03580 [QKK89477.1]
GT4 (7): E3306_00625 [QKK88951.1]; E3306_02825 [QKK89336.1]; E3306_14050 (GtfA) [QKK91395.1]; E3306_02820 [QKK89335.1]; E3306_04860 (fragment) [QKK91500.1]; E3306_00470 [QKK88921.1]; E3306_07500 (BshA) [QKK90222.1]
GT8 (1): E3306_14045 (GtfB) [QKK91394.1]
GT26 (1): E3306_03230 [QKK89409.1]
GT28 (2): E3306_04750 [QKK89702.1]; E3306_07285 [QKK90181.1]
GT51 (3): E3306_07460 [QKK90214.1]; E3306_09915 [QKK90633.1]; E3306_08935 [QKK90489.1]
GT119 (2): E3306_05275 [QKK89800.1]; E3306_11005 [QKK90831.1]
GTnc (1): E3306_00605 [QKK88947.1]
PL8 (2): E3306_09335 [QKK90563.1]; E3306_11680 [QKK90948.1]
CE4 (1): E3306_14150 (IcaB) [QKK91415.1]
CE9 (1): E3306_03565 (NagA) [QKK89474.1]
CBM50 (4): E3306_03870 [QKK89535.1]; E3306_00360 (SpA) [QKK88899.1]; E3306_07620 (EbpS) [QKK90243.1]; E3306_06305 [QKK89995.1]
CBM50+CBM50 (1): E3306_03380 [QKK89439.1]
CBM50+CBM50+CBM50 (1): E3306_02175 (AaA) [QKK89231.1]